Organism: Calamus simplicifolius
Source: MapMan bin assignment (PLAZA 5.0)

Factor (4):
CALSI_Maker00025620, CALSI_Maker00028751, CALSI_Maker00029602, CALSI_Maker00039004

Factor (1):
CALSI_Maker00014477

Factor (2):
CALSI_Maker00027042, CALSI_Maker00028249

MapMan bin: Chromatin organisation > nucleosome remodeling > other chromatin remodeling activities > SSO1653-like group
Identifier: 12.4.8.2
Parent bin: Chromatin organisation > nucleosome remodeling > other chromatin remodeling activities
Child terms with annotated genes: Chromatin organisation > nucleosome remodeling > other chromatin remodeling activities > SSO1653-like group > chromatin remodeling factor (SHPRH) (4); Chromatin organisation > nucleosome remodeling > other chromatin remodeling activities > SSO1653-like group > chromatin remodeling factor (Mot1) (1); Chromatin organisation > nucleosome remodeling > other chromatin remodeling activities > SSO1653-like group > chromatin remodeling factor (ERCC6) (2)
